Fatty acid beta-oxidation in Chlorella sorokiniana

Class: Lipid metabolism. Proteins placed by automatic annotation (unreviewed entries).

Member: enoyl-CoA hydratase (EC 4.2.1.17); 3-hydroxybutyryl-CoA epimerase (EC 5.1.2.3); Delta(3)-Delta(2)-enoyl-CoA isomerase (EC 5.3.3.8). Genes: C2E21_0129 (A0A2P6U3J4)
  a (3S)-3-hydroxyacyl-CoA = a (2E)-enoyl-CoA + H2O [RHEA:16105]
  a 4-saturated-(3S)-3-hydroxyacyl-CoA = a (3E)-enoyl-CoA + H2O [RHEA:20724]
  (3S)-3-hydroxybutanoyl-CoA = (3R)-3-hydroxybutanoyl-CoA [RHEA:21760]
  a (3E)-enoyl-CoA = a 4-saturated (2E)-enoyl-CoA [RHEA:45228]
  a (3Z)-enoyl-CoA = a 4-saturated (2E)-enoyl-CoA [RHEA:45900]
Other members. Genes: C2E21_9228 (A0A2P6TC74)
